Gluconeogenesis in Phormidium yuhuli AB48

Genome GCF_023983615.1 (Cyanobacteriota); 3 of 6 orthologous groups present.

- PpsA, Phosphoenolpyruvate synthase/pyruvate phosphate dikinase (COG0574; EC 2.7.9.1;EC 2.7.9.2): NEA10_RS12310 (WP_252660588.1, 987 aa), NEA10_RS13020 (WP_252660966.1, 775 aa), NEA10_RS14645 (WP_252661749.1, 833 aa)
  pyruvate + phosphate + ATP = phosphoenolpyruvate + AMP + diphosphate + H(+); pyruvate + ATP + H2O = phosphoenolpyruvate + AMP + phosphate + 2 H(+)
- Fbp, Fructose-1,6-bisphosphatase (COG0158; EC 3.1.3.11): NEA10_RS00110 (WP_252663216.1, 348 aa)
  beta-D-fructose 1,6-bisphosphate + H2O = beta-D-fructose 6-phosphate + phosphate
- SuhB, Archaeal fructose-1,6-bisphosphatase (COG0483; EC 3.1.3.11): NEA10_RS00775 (WP_252663336.1, 285 aa)
  beta-D-fructose 1,6-bisphosphate + H2O = beta-D-fructose 6-phosphate + phosphate
Not found in this genome: PckA (COG1866), PckG (COG1274), FbpC (COG3855)
